# Enzyme classification > EC_5 isomerases

Organism: Physcomitrium patens
Source: MapMan bin assignment (PLAZA 5.0)

Enzyme classification > EC_5 isomerases > EC_5.1 racemase or epimerase (1):
- Pp3s30_31

Enzyme classification > EC_5 isomerases > EC_5.2 cis-trans-isomerase (6):
LOC112274779, LOC112291675, LOC112291725, LOC112293731, LOC112295319, Pp3c12_15500

Enzyme classification > EC_5 isomerases > EC_5.3 intramolecular oxidoreductase (5):
LOC112272703, LOC112283952, Pp3c12_19570, Pp3c24_20190, LOC112284693

Enzyme classification > EC_5 isomerases > EC_5.4 intramolecular transferase (6):
LOC112277448, LOC112279180, LOC112279711, LOC112287967, LOC112294175, Pp3c17_2761

Identifier: 50.5
Parent bin: Enzyme classification
Child terms with annotated genes: Enzyme classification > EC_5 isomerases > EC_5.1 racemase or epimerase (1); Enzyme classification > EC_5 isomerases > EC_5.2 cis-trans-isomerase (6); Enzyme classification > EC_5 isomerases > EC_5.3 intramolecular oxidoreductase (5); Enzyme classification > EC_5 isomerases > EC_5.4 intramolecular transferase (6)
